One subsystem of Bipolaris sorokiniana Step 82 post secure gene annotations (JorgeAEP/JorgeEspejel_MasterThesis), a genome-scale metabolic model of Bipolaris sorokiniana: 32 reactions and 18 genes.

1. ATP:lipoate adenylyltransferase, EC 6.3.1.20
   ATP + (R)-Lipoate <=> Diphosphate + Lipoyl-AMP  (cytosol)
   Genes: COCSADRAFT_201285
   Rhea 12916; KEGG R07770; MetaNetX MNXR145439
   Note: Included by getKEGGModelForOrganism (using HMMs)

2. R12450
   Lipoyl-AMP + Lipoyl-carrier protein E2 => AMP + Enzyme N6-(lipoyl)lysine  (cytosol)
   Genes: COCSADRAFT_201285
   KEGG R12450; MetaNetX MNXR163854
   Note: Included by getKEGGModelForOrganism (using HMMs)

3. 2-(alpha-Hydroxyethyl)thiamine diphosphate:lipoamide, EC 1.2.4.1
   2-(alpha-Hydroxyethyl)thiamine diphosphate + Enzyme N6-(lipoyl)lysine <=> Thiamin diphosphate + [Dihydrolipoyllysine-residue acetyltransferase] S-acetyldihydrolipoyllysine  (cytosol)
   Genes: COCSADRAFT_190762 or COCSADRAFT_184074
   KEGG R03270; MetaNetX MNXR108063
   Note: Included by getKEGGModelForOrganism (using HMMs)

4. pyruvate:thiamin diphosphate acetaldehydetransferase (decarboxylating), EC 1.2.4.1, 2.2.1.6, 4.1.1.1
   Pyruvate + Thiamin diphosphate => CO2 + 2-(alpha-Hydroxyethyl)thiamine diphosphate  (cytosol)
   Genes: COCSADRAFT_190762 or COCSADRAFT_184074 or COCSADRAFT_79977 or COCSADRAFT_165047 or COCSADRAFT_202560 or COCSADRAFT_40517
   KEGG R00014; MetaNetX MNXR102428
   Note: Included by getKEGGModelForOrganism (using HMMs)

5. 2-Oxoglutarate:Thiamin diphosphate 2-oxidoreductase(decarboxylating, EC 1.2.4.2
   2-Oxoglutarate + Thiamin diphosphate => CO2 + 3-Carboxy-1-hydroxypropyl-ThPP  (cytosol)
   Genes: COCSADRAFT_178113
   KEGG R00621; MetaNetX MNXR105310
   Note: Included by getKEGGModelForOrganism (using HMMs)

6. 3-Carboxy-1-hydroxypropyl-ThPP:lipoamde, EC 1.2.4.2
   3-Carboxy-1-hydroxypropyl-ThPP + Enzyme N6-(lipoyl)lysine => Thiamin diphosphate + [Dihydrolipoyllysine-residue succinyltransferase] S-succinyldihydrolipoyllysine  (cytosol)
   Genes: COCSADRAFT_178113
   KEGG R03316; MetaNetX MNXR108089
   Note: Included by getKEGGModelForOrganism (using HMMs)

7. rxn07430, EC 1.2.4.4
   Thiamin diphosphate + 3-Methyl-2-oxobutanoic acid => CO2 + 2-Methyl-1-hydroxypropyl-ThPP  (cytosol)
   Genes: COCSADRAFT_196046 or COCSADRAFT_142789
   KEGG R07599; MetaNetX MNXR145675
   Note: Included by getKEGGModelForOrganism (using HMMs)

8. rxn07431, EC 1.2.4.4
   Enzyme N6-(lipoyl)lysine + 2-Methyl-1-hydroxypropyl-ThPP => Thiamin diphosphate + [Dihydrolipoyllysine-residue (2-methylpropanoyl)transferase] S-(2-methylpropanoyl)dihydrolipoyllysine  (cytosol)
   Genes: COCSADRAFT_196046 or COCSADRAFT_142789
   KEGG R07600; MetaNetX MNXR111208
   Note: Included by getKEGGModelForOrganism (using HMMs)

9. rxn07432, EC 1.2.4.4
   Thiamin diphosphate + 4-Methyl-2-oxopentanoate <=> CO2 + 3-Methyl-1-hydroxybutyl-ThPP  (cytosol)
   Genes: COCSADRAFT_196046 or COCSADRAFT_142789
   KEGG R07601; MetaNetX MNXR145679
   Note: Included by getKEGGModelForOrganism (using HMMs)

10. rxn07433, EC 1.2.4.4
   Enzyme N6-(lipoyl)lysine + 3-Methyl-1-hydroxybutyl-ThPP <=> Thiamin diphosphate + [Dihydrolipoyllysine-residue (2-methylpropanoyl)transferase] S-(3-methylbutanoyl)dihydrolipoyllysine  (cytosol)
   Genes: COCSADRAFT_196046 or COCSADRAFT_142789
   KEGG R07602; MetaNetX MNXR111209
   Note: Included by getKEGGModelForOrganism (using HMMs)

11. rxn07434, EC 1.2.4.4
   Thiamin diphosphate + (S)-3-Methyl-2-oxopentanoic acid => CO2 + 2-Methyl-1-hydroxybutyl-ThPP  (cytosol)
   Genes: COCSADRAFT_196046 or COCSADRAFT_142789
   KEGG R07603; MetaNetX MNXR145677
   Note: Included by getKEGGModelForOrganism (using HMMs)

12. rxn07435, EC 1.2.4.4
   Enzyme N6-(lipoyl)lysine + 2-Methyl-1-hydroxybutyl-ThPP <=> Thiamin diphosphate + [Dihydrolipoyllysine-residue (2-methylpropanoyl)transferase] S-(2-methylbutanoyl)dihydrolipoyllysine  (cytosol)
   Genes: COCSADRAFT_196046 or COCSADRAFT_142789
   KEGG R07604; MetaNetX MNXR111210
   Note: Included by getKEGGModelForOrganism (using HMMs)

13. R13166, EC 1.2.4.-
   Thiamin diphosphate + 2-Oxoadipate => CO2 + 4-Carboxy-1-hydroxybutyryl-ThPP  (cytosol)
   Genes: COCSADRAFT_178113
   KEGG R13166; MetaNetX MNXR199209
   Note: Included by getKEGGModelForOrganism (using HMMs)

14. R13167, EC 1.2.4.-
   Enzyme N6-(lipoyl)lysine + 4-Carboxy-1-hydroxybutyryl-ThPP => Thiamin diphosphate + [Dihydrolipoyllysine-residue succinyltransferase] S-glutaryldihydrolipoyllysine  (cytosol)
   Genes: COCSADRAFT_178113
   KEGG R13167; MetaNetX MNXR199210
   Note: Included by getKEGGModelForOrganism (using HMMs)

15. glutaryl-CoA:enzyme-N6-(dihydrolipoyl)lysine S-glutaryltransferase, EC 2.3.1.61
   CoA + [Dihydrolipoyllysine-residue succinyltransferase] S-glutaryldihydrolipoyllysine => Glutaryl-CoA + Enzyme N6-(dihydrolipoyl)lysine  (cytosol)
   Genes: COCSADRAFT_109323
   KEGG R02571; MetaNetX MNXR107586
   Note: Included by getKEGGModelForOrganism (using HMMs)

16. acetyl-CoA:enzyme N6-(dihydrolipoyl)lysine S-acetyltransferase, EC 2.3.1.12
   Acetyl-CoA + Enzyme N6-(dihydrolipoyl)lysine <=> CoA + [Dihydrolipoyllysine-residue acetyltransferase] S-acetyldihydrolipoyllysine  (cytosol)
   Genes: COCSADRAFT_222152
   Rhea 17020; KEGG R02569; MetaNetX MNXR107584
   Note: Included by getKEGGModelForOrganism (using HMMs)

17. succinyl-CoA:enzyme N6-(dihydrolipoyl)lysine S-succinyltransferase, EC 2.3.1.61
   Succinyl-CoA + Enzyme N6-(dihydrolipoyl)lysine <=> CoA + [Dihydrolipoyllysine-residue succinyltransferase] S-succinyldihydrolipoyllysine  (cytosol)
   Genes: COCSADRAFT_109323
   Rhea 15216; KEGG R02570; MetaNetX MNXR107585
   Note: Included by getKEGGModelForOrganism (using HMMs)

18. 2-methylpropanoyl-CoA:enzyme N6-(dihydrolipoyl)lysine S-(2-methylpropanoyl)transferase, EC 2.3.1.168
   2-Methylpropanoyl-CoA + Enzyme N6-(dihydrolipoyl)lysine <=> CoA + [Dihydrolipoyllysine-residue (2-methylpropanoyl)transferase] S-(2-methylpropanoyl)dihydrolipoyllysine  (cytosol)
   Genes: COCSADRAFT_95933
   Rhea 18868; KEGG R02662; MetaNetX MNXR107649
   Note: Included by getKEGGModelForOrganism (using HMMs)

19. (S)-2-methylbutanoyl-CoA:enzyme N6-(dihydrolipoyl)lysine S-(2-methylbutanoyl)transferase, EC 2.3.1.168
   Enzyme N6-(dihydrolipoyl)lysine + (S)-2-Methylbutanoyl-CoA <=> CoA + [Dihydrolipoyllysine-residue (2-methylpropanoyl)transferase] S-(2-methylbutanoyl)dihydrolipoyllysine  (cytosol)
   Genes: COCSADRAFT_95933
   KEGG R03174; MetaNetX MNXR108002
   Note: Included by getKEGGModelForOrganism (using HMMs)

20. 3-methylbutanoyl-CoA:enzyme N6-(dihydrolipoyl)lysine S-(3-methylbutanoyl)transferase, EC 2.3.1.168
   3-Methylbutanoyl-CoA + Enzyme N6-(dihydrolipoyl)lysine <=> CoA + [Dihydrolipoyllysine-residue (2-methylpropanoyl)transferase] S-(3-methylbutanoyl)dihydrolipoyllysine  (cytosol)
   Genes: COCSADRAFT_95933
   KEGG R04097; MetaNetX MNXR108654
   Note: Included by getKEGGModelForOrganism (using HMMs)

21. enzyme N6-(dihydrolipoyl)lysine:NAD+ oxidoreductase, EC 1.8.1.4
   NAD+ + Enzyme N6-(dihydrolipoyl)lysine <=> NADH + H+ + Enzyme N6-(lipoyl)lysine  (cytosol)
   Genes: COCSADRAFT_197988
   Rhea 15048; KEGG R07618; MetaNetX MNXR111220
   Note: Included by getKEGGModelForOrganism (using HMMs)

22. [lipoyl-carrier protein E2]-N6-(octanoyl)-L-lysine:[Fe-S] cluster scaffold protein carrying a [4Fe-4S]2+ cluster sulfurtransferase, EC 2.8.1.8
   2 S-Adenosyl-L-methionine + 8 H+ + 2 Reduced [2Fe-2S] ferredoxin + [Fe-S] cluster scaffold protein carrying a [4Fe-4S]2+ cluster + [Lipoyl-carrier protein E2]-N6-octanoyl-L-lysine <=> 2 L-Methionine + 2 Hydrogen sulfide + 2 5'-Deoxyadenosine + 4 Fe2+ + Enzyme N6-(dihydrolipoyl)lysine + 2 Oxidized [2Fe-2S] ferredoxin + [Fe-S] cluster scaffold protein  (cytosol)
   Genes: COCSADRAFT_189191
   KEGG R12423; MetaNetX MNXR163831
   Note: Included by getKEGGModelForOrganism (using HMMs)

23. [glycine cleavage system H]-N6-octanoyl-L-lysine:[Fe-S] cluster scaffold protein carrying a [4Fe-4S]2+ cluster sulfurtransferase, EC 2.8.1.8
   2 S-Adenosyl-L-methionine + 8 H+ + 2 Reduced [2Fe-2S] ferredoxin + [Fe-S] cluster scaffold protein carrying a [4Fe-4S]2+ cluster + [Glycine cleavage system H]-N6-octanoyl-L-lysine <=> 2 L-Methionine + 2 Hydrogen sulfide + Dihydrolipoylprotein + 2 5'-Deoxyadenosine + 4 Fe2+ + 2 Oxidized [2Fe-2S] ferredoxin + [Fe-S] cluster scaffold protein  (cytosol)
   Genes: COCSADRAFT_189191
   KEGG R12424; MetaNetX MNXR163832
   Note: Included by getKEGGModelForOrganism (using HMMs)

24. dihydrolipoylprotein:NAD+ oxidoreductase, EC 1.8.1.4
   NAD+ + Dihydrolipoylprotein <=> NADH + H+ + Lipoylprotein  (cytosol)
   Genes: COCSADRAFT_197988
   Rhea 15048; KEGG R03815; MetaNetX MNXR144967
   Note: Included by getKEGGModelForOrganism (using HMMs)

25. glycine:lipoylprotein oxidoreductase (decarboxylating and acceptor-aminomethylating), EC 1.4.4.2
   Glycine + Lipoylprotein <=> CO2 + [Protein]-S8-aminomethyldihydrolipoyllysine  (cytosol)
   Genes: COCSADRAFT_97696
   Rhea 24307; KEGG R03425; MetaNetX MNXR144961
   Note: Included by getKEGGModelForOrganism (using HMMs)

26. [protein]-S8-aminomethyldihydrolipoyllysine:tetrahydrofolate aminomethyltransferase (ammonia-forming), EC 2.1.2.10
   Tetrahydrofolate + [Protein]-S8-aminomethyldihydrolipoyllysine <=> Ammonia + 5,10-Methylenetetrahydrofolate + Dihydrolipoylprotein  (cytosol)
   Genes: COCSADRAFT_183377
   Rhea 16948; KEGG R04125; MetaNetX MNXR144965
   Note: Included by getKEGGModelForOrganism (using HMMs)

27. [glycine cleavage system H]-N6-[(R)-dihydrolipoyl]-L-lysine:[lipoyl-carrier protein E2]-L-lysine dihydrolipoyltransferase, EC 2.3.1.204
   Dihydrolipoylprotein + Lipoyl-carrier protein E2 <=> Enzyme N6-(dihydrolipoyl)lysine + Glycine cleavage system H  (cytosol)
   Genes: COCSADRAFT_201285
   KEGG R12432; MetaNetX MNXR163840
   Note: Included by getKEGGModelForOrganism (using HMMs)

28. octanoyl-[acp]:glycine-cleavage-system-H N-octanoyltransferase, EC 2.3.1.181
   Octanoyl-[acp] + Glycine cleavage system H <=> Acyl-carrier protein + [Glycine cleavage system H]-N6-octanoyl-L-lysine  (cytosol)
   Genes: COCSADRAFT_35636
   KEGG R12428; MetaNetX MNXR163836
   Note: Included by getKEGGModelForOrganism (using HMMs)

29. octanoyl-[acp]:lipoyl-carrier-protein-E2 N-octanoyltransferase, EC 2.3.1.181
   Octanoyl-[acp] + Lipoyl-carrier protein E2 <=> Acyl-carrier protein + [Lipoyl-carrier protein E2]-N6-octanoyl-L-lysine  (cytosol)
   Genes: COCSADRAFT_201285 or COCSADRAFT_35636
   KEGG R12427; MetaNetX MNXR163835
   Note: Included by getKEGGModelForOrganism (using HMMs)

30. [lipoyl-carrier protein E2]-L-lysine:octanoate ligase (AMP-forming), EC 6.3.1.20
   ATP + Octanoic acid + Lipoyl-carrier protein E2 <=> Diphosphate + AMP + [Lipoyl-carrier protein E2]-N6-octanoyl-L-lysine  (cytosol)
   Genes: COCSADRAFT_201285
   KEGG R12429; MetaNetX MNXR163837
   Note: Included by getKEGGModelForOrganism (using HMMs)

31. [glycine cleavage system H]-L-lysine:(R)-lipoate ligase (AMP-forming), EC 6.3.1.20
   ATP + (R)-Lipoate + Glycine cleavage system H <=> Diphosphate + AMP + Lipoylprotein  (cytosol)
   Genes: COCSADRAFT_201285
   KEGG R12433; MetaNetX MNXR163841
   Note: Included by getKEGGModelForOrganism (using HMMs)

32. [lipoyl-carrier protein E2]-L-lysine:(R)-lipoate ligase (AMP-forming), EC 6.3.1.20
   ATP + (R)-Lipoate + Lipoyl-carrier protein E2 => Diphosphate + AMP + Enzyme N6-(lipoyl)lysine  (cytosol)
   Genes: COCSADRAFT_201285
   KEGG R12449; MetaNetX MNXR163853
   Note: Included by getKEGGModelForOrganism (using HMMs)

Genes: COCSADRAFT_190762, COCSADRAFT_184074, COCSADRAFT_79977, COCSADRAFT_165047, COCSADRAFT_202560, COCSADRAFT_40517, COCSADRAFT_178113, COCSADRAFT_222152, COCSADRAFT_109323, COCSADRAFT_95933, COCSADRAFT_97696, COCSADRAFT_197988, COCSADRAFT_183377, COCSADRAFT_196046, COCSADRAFT_142789, COCSADRAFT_201285, COCSADRAFT_189191, COCSADRAFT_35636

Subsystem: Lipoic acid metabolism